MapMan bin: Chromatin organisation > nucleosome remodeling > SWR1 chromatin remodeling complex
Species: Lotus japonicus
Database: MapMan bin assignment (MapMan store resource 543)
Identifier: 12.4.4
Parent bin: Chromatin organisation > nucleosome remodeling
Child terms with annotated genes: Chromatin organisation > nucleosome remodeling > SWR1 chromatin remodeling complex > ATPase component PIE1 (1); Chromatin organisation > nucleosome remodeling > SWR1 chromatin remodeling complex > component SWC2 (1); Chromatin organisation > nucleosome remodeling > SWR1 chromatin remodeling complex > component SWC6 (1); Chromatin organisation > nucleosome remodeling > SWR1 chromatin remodeling complex > helicase component RVB (4); Chromatin organisation > nucleosome remodeling > SWR1 chromatin remodeling complex > methylation reader component MBD9 (1); Chromatin organisation > nucleosome remodeling > SWR1 chromatin remodeling complex > SWR1/NuA4-complexes shared module (5)

Chromatin organisation > nucleosome remodeling > SWR1 chromatin remodeling complex > ATPase component PIE1 (1):
lotjagi5g1v0141100_lc

Chromatin organisation > nucleosome remodeling > SWR1 chromatin remodeling complex > component SWC2 (1):
lotjagi4g1v0017200

Chromatin organisation > nucleosome remodeling > SWR1 chromatin remodeling complex > component SWC6 (1):
- lotjagi6g1v0108400

Chromatin organisation > nucleosome remodeling > SWR1 chromatin remodeling complex > helicase component RVB (4):
- lotjagi4g1v0370900_lc
- lotjagi6g1v0135200
- lotjagi1g1v0016800
- lotjagi1g1v0425600

Chromatin organisation > nucleosome remodeling > SWR1 chromatin remodeling complex > methylation reader component MBD9 (1):
- lotjagi2g1v0248100

Chromatin organisation > nucleosome remodeling > SWR1 chromatin remodeling complex > SWR1/NuA4-complexes shared module (5):
- lotjagi2g1v0247800
- lotjagi3g1v0516000
- lotjagi2g1v0381600
- lotjagi1g1v0757000
- lotjagi5g1v0242300
